# Biosynthesis of various plant secondary metabolites - Curtobacterium pomorum
KEGG pathway cpom00999
Organism: Curtobacterium pomorum (Prokaryotes > Bacteria > Actinomycetota > Curtobacterium)
Genes are placed on KEGG's reference pathway by orthology. The organism may not use every step.
Only part of this genome's gene assignments is listed here.
Class: Metabolism > Biosynthesis of other secondary metabolites

[Reactions]
  L-Methionine => S-Adenosyl-L-methionine. Orthophosphate + Diphosphate + S-Adenosyl-L-methionine <=> ATP + L-Methionine + H2O (R00177, EC 2.5.1.6). Catalysed by S-adenosylmethionine synthetase: metK (ACGH48_10810).
